# Nicotinate and nicotinamide metabolism - Cutibacterium acnes TypeIA2 P.acn31
KEGG pathway pax00760
Organism: Cutibacterium acnes TypeIA2 P.acn31 (Prokaryotes > Bacteria > Actinomycetota > Cutibacterium)
Projected from a reference pathway through KEGG orthologs, so not all of it need apply to this organism.
Class: Metabolism > Metabolism of cofactors and vitamins

## Reactions
  Nicotinate D-ribonucleotide <=> Deamino-NAD+. ATP + Nicotinate D-ribonucleotide <=> Diphosphate + Deamino-NAD+ (R03005, EC 2.7.7.18). Catalysed by nicotinate-nucleotide adenylyltransferase: TIA2EST36_04175.
  Deamino-NAD+ => NAD+. ATP + Deamino-NAD+ + L-Glutamine + H2O <=> AMP + Diphosphate + NAD+ + L-Glutamate (R00257, EC 6.3.5.1). Catalysed by NAD+ synthase (glutamine-hydrolysing): TIA2EST36_11080.
  Succinate semialdehyde => Succinate. Succinate semialdehyde + NAD+ + H2O <=> Succinate + NADH + H+ (R00713, EC 1.2.1.16). Catalysed by succinate-semialdehyde dehydrogenase / glutarate-semialdehyde dehydrogenase: TIA2EST36_00390.
  Succinate semialdehyde => Succinate. Succinate semialdehyde + NADP+ + H2O <=> Succinate + NADPH + H+ (R00714, EC 1.2.1.16, 1.2.1.79). Catalysed by succinate-semialdehyde dehydrogenase / glutarate-semialdehyde dehydrogenase: TIA2EST36_00390.
  Nicotinate D-ribonucleotide <=> Nicotinate. Nicotinate D-ribonucleotide + Diphosphate + ADP + Orthophosphate <=> Nicotinate + 5-Phospho-alpha-D-ribose 1-diphosphate + ATP + H2O + H+ (R01724, EC 6.3.4.21). Catalysed by nicotinate phosphoribosyltransferase: TIA2EST36_08230.
  Nicotinate D-ribonucleotide => Nicotinate D-ribonucleoside. Nicotinate D-ribonucleotide + H2O <=> Nicotinate D-ribonucleoside + Orthophosphate (R03346, EC 3.1.3.5). Catalysed by 5'-nucleotidase: TIA2EST36_10170; 5'-nucleotidase: TIA2EST36_09555.
  Nicotinate D-ribonucleoside <=> Nicotinate. Nicotinate D-ribonucleoside + Orthophosphate <=> Nicotinate + alpha-D-Ribose 1-phosphate + H+ (R02295, EC 2.4.2.1). Catalysed by purine-nucleoside phosphorylase: TIA2EST36_08440.
  Deamino-NAD+ => Nicotinate D-ribonucleotide. Deamino-NAD+ + H2O <=> AMP + Nicotinate D-ribonucleotide (R03004, EC 3.6.1.22). Catalysed by NAD+ diphosphatase: TIA2EST36_06535.
  Nicotinamide => Nicotinate. Nicotinamide + H2O <=> Nicotinate + Ammonia (R01268, EC 3.5.1.19). Catalysed by nicotinamidase/pyrazinamidase: TIA2EST36_04910.
  NAD+ => Nicotinamide D-ribonucleotide. NAD+ + H2O <=> AMP + Nicotinamide D-ribonucleotide (R00103, EC 3.6.1.22). Catalysed by NAD+ diphosphatase: TIA2EST36_06535.
  Nicotinamide D-ribonucleotide <=> NAD+. ATP + Nicotinamide D-ribonucleotide <=> Diphosphate + NAD+ (R00137, EC 2.7.7.18). Catalysed by nicotinate-nucleotide adenylyltransferase: TIA2EST36_04175.
  NAD+ => NADP+. ATP + NAD+ <=> ADP + NADP+ (R00104, EC 2.7.1.23). Catalysed by NAD+ kinase: ppnK (TIA2EST36_06935).
  NAD+ => Nicotinamide. NAD+ + Histone N6-acetyl-L-lysine + H2O <=> Nicotinamide + Histone-L-lysine + O-Acetyl-ADP-ribose + H+ (R10633, EC 2.3.1.286). Catalysed by NAD-dependent protein deacetylase/lipoamidase: TIA2EST36_10585.
  NAD+ => Nicotinamide. NAD+ + Protein N6-acetyl-L-lysine + H2O <=> Nicotinamide + Protein lysine + O-Acetyl-ADP-ribose + H+ (R10634, EC 2.3.1.286). Catalysed by NAD-dependent protein deacetylase/lipoamidase: TIA2EST36_10585.
  NAD+ <=> NADP+. NADPH + NAD+ + H+ <=> NADP+ + NADH + H+ (R13176, EC 7.1.1.1). Catalysed by proton-translocating NAD(P)+ transhydrogenase subunit alpha: pntA (TIA2EST36_03135); proton-translocating NAD(P)+ transhydrogenase subunit beta: TIA2EST36_03140.
  Nicotinamide D-ribonucleotide => Nicotinate D-ribonucleotide. Nicotinamide D-ribonucleotide + H2O <=> Nicotinate D-ribonucleotide + Ammonia (R02322, EC 3.5.1.42). Catalysed by nicotinamide-nucleotide amidase: TIA2EST36_04980.
  Nicotinamide D-ribonucleotide => Nicotinamide-beta-riboside. Nicotinamide D-ribonucleotide + H2O <=> Nicotinamide-beta-riboside + Orthophosphate (R02323, EC 3.1.3.5). Catalysed by 5'-nucleotidase: TIA2EST36_10170; 5'-nucleotidase: TIA2EST36_09555.
  Nicotinamide-beta-riboside <=> Nicotinamide. Nicotinamide-beta-riboside + Orthophosphate <=> Nicotinamide + alpha-D-Ribose 1-phosphate (R02294, EC 2.4.2.1). Catalysed by purine-nucleoside phosphorylase: TIA2EST36_08440.
